Folate Metabolism in Lactobacillus uvarum DSM 19971
Subsystem of EMBL GEMs Lactobacillus uvarum DSM 19971, a genome-scale metabolic model of Lactobacillus uvarum DSM 19971. It holds 10 reactions and 7 genes.
The model file names no subsystems; reactions are grouped by the subsystem or pathway that their identifiers have in BiGG, VMH, KEGG or MetaCyc, so a group may be only a fragment of its pathway.

1. Dihydrofolate reductase (DHFOR2)
   7,8-Dihydrofolate + NADP+ <=> NADPH + Folate  (cytosol)
   Genes: WP_057736076.1

2. Formate-tetrahydrofolate ligase (FTHFLi), EC 6.3.4.3
   ATP + Formate + 5,6,7,8-Tetrahydrofolate => 10-Formyltetrahydrofolate + ADP + Phosphate  (cytosol)
   Genes: WP_057735533.1 or WP_057736168.1

3. Methenyltetrahydrofolate cyclohydrolase (MTHFC), EC 3.5.4.9
   H2O + 5,10-Methenyltetrahydrofolate <=> 10-Formyltetrahydrofolate + H+  (cytosol)
   Genes: WP_057735533.1 or WP_057736168.1

4. Glycolaldehyde dehydrogenase (GCALDD), EC 1.2.1.21
   Glycolaldehyde + H2O + NAD+ => Glycolate + 2 H+ + NADH  (cytosol)

5. Methylenetetrahydrofolate dehydrogenase (NADP) (MTHFD), EC 1.5.1.5
   5,10-Methylenetetrahydrofolate + NADP+ <=> 5,10-Methenyltetrahydrofolate + NADPH  (cytosol)
   Genes: WP_057736168.1

6. Tetrahydrofolate aminomethyltransferase (THFAT), EC 2.1.2.10
   H2O + 5,10-Methenyltetrahydrofolate => 5-Formyltetrahydrofolate + H+  (cytosol)
   Genes: WP_057735517.1

7. Aminomethyltransferase (FOMETRi), EC 2.1.2.10
   5-Formyltetrahydrofolate + H+ => H2O + 5,10-Methenyltetrahydrofolate  (cytosol)
   Genes: WP_010277786.1

8. 5 formethyltetrahydrofolate cyclo ligase (FTHFCL), EC 6.3.3.2
   5-Formyltetrahydrofolate + ATP => ADP + 5,10-Methenyltetrahydrofolate + Phosphate  (cytosol)
   Genes: WP_057735968.1

9. 5,10-methylenetetrahydrofolate reductase (NADH) (MTHFR2), EC 1.5.1.20
   2 H+ + 5,10-Methylenetetrahydrofolate + NADH => 5-Methyltetrahydrofolate + NAD+  (cytosol)
   Genes: WP_057735639.1

10. 5,10-methylenetetrahydrofolate reductase (NADH) (MTHFR2_1), EC 1.5.1.20
   H+ + 5,10-Methylenetetrahydrofolate + NADH => 5-Methyltetrahydrofolate + NAD+  (cytosol)
   Genes: WP_057735639.1

Genes: WP_057736076.1, WP_010277786.1, WP_057735968.1, WP_057735533.1, WP_057736168.1, WP_057735639.1, WP_057735517.1